# PGSC0003DMG400001223 targets

Organism: Solanum tuberosum
Source: PlantRegMap
Method: promoter motif matches that lie in conserved elements or pass the FunTFBS conservation filter

Targets with a functional binding site (FunTFBS) (20):
PGSC0003DMG400000010, PGSC0003DMG400001625, PGSC0003DMG400003081, PGSC0003DMG400003681, PGSC0003DMG400004061, PGSC0003DMG400012994, PGSC0003DMG400013462, PGSC0003DMG400015770, PGSC0003DMG400019361, PGSC0003DMG400019518, PGSC0003DMG400020101, PGSC0003DMG400020569, PGSC0003DMG400024523, PGSC0003DMG400025294, PGSC0003DMG400025798, PGSC0003DMG400030353, PGSC0003DMG400034453, PGSC0003DMG400035337, PGSC0003DMG400040529, PGSC0003DMG400042802

Targets with a motif in a conserved element (128):
PGSC0003DMG400002502, PGSC0003DMG401024850, PGSC0003DMG400017257, PGSC0003DMG400001638, PGSC0003DMG400022834, PGSC0003DMG400005971, PGSC0003DMG400000541, PGSC0003DMG400046756, PGSC0003DMG401029813, PGSC0003DMG400017522, PGSC0003DMG400019479, PGSC0003DMG400009892, PGSC0003DMG400023741, PGSC0003DMG400001977, PGSC0003DMG400013331, PGSC0003DMG400000623, PGSC0003DMG400018413, PGSC0003DMG400007951, PGSC0003DMG400000092, PGSC0003DMG400042313, PGSC0003DMG400009229, PGSC0003DMG402020106, PGSC0003DMG401003745, PGSC0003DMG400026478, PGSC0003DMG400002534,
PGSC0003DMG400007753, PGSC0003DMG400003931, PGSC0003DMG400024574, PGSC0003DMG400036542, PGSC0003DMG400024720, PGSC0003DMG400016341, PGSC0003DMG400023664, PGSC0003DMG400023033, PGSC0003DMG400006242, PGSC0003DMG400020807, PGSC0003DMG400028912, PGSC0003DMG400000175, PGSC0003DMG400011272, PGSC0003DMG400016843, PGSC0003DMG400040318, PGSC0003DMG401000020, PGSC0003DMG400000702, PGSC0003DMG400003978, PGSC0003DMG400029411, PGSC0003DMG400025888, PGSC0003DMG400019449, PGSC0003DMG400006622, PGSC0003DMG400031309, PGSC0003DMG400002655, PGSC0003DMG400023181,
PGSC0003DMG400017568, PGSC0003DMG400039362, PGSC0003DMG400011730, PGSC0003DMG400007558, PGSC0003DMG400027379, PGSC0003DMG400008026, PGSC0003DMG401028528, PGSC0003DMG400026529, PGSC0003DMG400022244, PGSC0003DMG400018307, PGSC0003DMG400037972, PGSC0003DMG400009129, PGSC0003DMG400015161, PGSC0003DMG400000820, PGSC0003DMG400020592, PGSC0003DMG400019832, PGSC0003DMG400006844, PGSC0003DMG400046646, PGSC0003DMG400016638, PGSC0003DMG400002802, PGSC0003DMG400009618, PGSC0003DMG401008996, PGSC0003DMG400019671, PGSC0003DMG400031834, PGSC0003DMG400014548,
PGSC0003DMG400017523, PGSC0003DMG400022517, PGSC0003DMG400035841, PGSC0003DMG400012654, PGSC0003DMG400010352, PGSC0003DMG400016242, PGSC0003DMG400023972, PGSC0003DMG400030914, PGSC0003DMG400023589, PGSC0003DMG400027898, PGSC0003DMG400015772, PGSC0003DMG400042837, PGSC0003DMG400011375, PGSC0003DMG400025504, PGSC0003DMG400003873, PGSC0003DMG400015215, PGSC0003DMG400016393, PGSC0003DMG400018097, PGSC0003DMG400016417, PGSC0003DMG402004716, PGSC0003DMG400004673, PGSC0003DMG400000991, PGSC0003DMG400029074, PGSC0003DMG400033046, PGSC0003DMG400011473,
PGSC0003DMG400029875, PGSC0003DMG400030624, PGSC0003DMG400016718, PGSC0003DMG400003519, PGSC0003DMG400007998, PGSC0003DMG400027317, PGSC0003DMG400030079, PGSC0003DMG400014229, PGSC0003DMG400040535, PGSC0003DMG400014221, PGSC0003DMG400040194, PGSC0003DMG400003451, PGSC0003DMG400042753, PGSC0003DMG400017564, PGSC0003DMG400017478, PGSC0003DMG400015186, PGSC0003DMG401008361, PGSC0003DMG400025931, PGSC0003DMG400016608, PGSC0003DMG400019297, PGSC0003DMG400011937, PGSC0003DMG400000661, PGSC0003DMG401020106, PGSC0003DMG400009990, PGSC0003DMG400013480,
PGSC0003DMG400000196, PGSC0003DMG400010051, PGSC0003DMG401030137
